One subsystem of EMBL GEMs Salinispora tropica CNB 440, a genome-scale metabolic model of Salinispora tropica CNB 440: 5 reactions and 7 genes.
The model file names no subsystems; reactions are grouped by the subsystem or pathway that their identifiers have in BiGG, VMH, KEGG or MetaCyc, so a group may be only a fragment of its pathway.

1. FRD5, EC 1.3.99.1
   Fumarate + Menaquinol 6 => Succinate + Menaquinone 6  (cytosol)

2. 2-oxoglutarate synthase (rev), EC 1.2.7.3
   2-Oxoglutarate + CoA + H+ + Oxidized ferredoxin => CO2 + Succinyl-CoA + Reduced ferredoxin  (cytosol)

3. Pyruvate carboxylase, EC 6.4.1.1
   ATP + Bicarbonate + Pyruvate => ADP + H+ + Oxaloacetate + Phosphate  (cytosol)
   Genes: WP_011903947.1 or WP_011905379.1 or WP_027654333.1 or (WP_012013730.1 and WP_027654333.1)

4. Pyruvate dehydrogenase (dihydrolipoamide dehydrogenase) reversible, EC 1.8.1.4
   NAD+ + Dihydrolipoamide => H+ + NADH + Lipoamide  (cytosol)
   Genes: WP_043158841.1 or (WP_011904748.1 and WP_012015634.1)

5. Oxoglutarate dehydrogenase (lipoamide), EC 1.2.4.2
   2-Oxoglutarate + H+ + Lipoamide <=> CO2 + S Succinyldihydrolipoamide  (cytosol)

Genes: WP_011903947.1, WP_011905379.1, WP_027654333.1, WP_012013730.1, WP_043158841.1, WP_011904748.1, WP_012015634.1

Subsystem: TCA cycle